Thymidylate biosynthesis in Ignavibacteriales bacterium

Genome GCA_015709675.1 (Other_Bacteria); 3 of 7 orthologous groups present.

- Dut, dUTP pyrophosphatase (dUTPase) (COG0756; EC 3.6.1.23): HRU80_06385 (QOJ28521.1, 153 aa)
- ThyA, Thymidylate synthase (COG0207; EC 2.1.1.45): HRU80_11700 (QOJ29500.1, 279 aa)
- Tmk, Thymidylate kinase (COG0125; EC 2.7.4.9): HRU80_09945 (QOJ29189.1, 207 aa)
Not found in this genome: NrdD (COG1328), Dcd (COG0717), Dut2 (COG4508), ThyX (COG1351)
